Organism: Cenchrus purpureus
Source: MapMan bin assignment (PLAZA 5.0)

Genes assigned to this bin (2):
- GWHGAORA043635
- GWHGAORA032701

MapMan bin: Photosynthesis > photophosphorylation > photosystem II > photosynthetic acclimation > regulatory phosphorylation > phosphatase (PPH1/TAP38)
Identifier: 1.1.1.5.1.3
Parent bin: Photosynthesis > photophosphorylation > photosystem II > photosynthetic acclimation > regulatory phosphorylation
